One subsystem of KBase model GCF_000327505.1, a genome-scale metabolic model of Candidatus Aciduliprofundum sp. MAR08-339: 3 reactions and 3 genes.
The model file names no subsystems; reactions are grouped by the subsystem or pathway that their identifiers have in BiGG, VMH, KEGG or MetaCyc, so a group may be only a fragment of its pathway.

1. D-Fructose-1,6-bisphosphate 1-phosphohydrolase, EC 3.1.3.11
   H2O + D-fructose-1,6-bisphosphate <-> Phosphate + D-fructose-6-phosphate  (cytosol)
   Genes: fbp [ACIM339_RS02975]

2. Coenzyme B:coenzyme M:methanophenazine oxidoreductase, EC 1.8.98.1
   H+ + CoM-S-S-CoB + Dihydromethanophenazine -> CoM + HTP + Methanophenazine  (cytosol)
   Genes: ACIM339_RS05510 or ACIM339_RS05515

3. D-fructose-1,6-bisphosphate D-glyceraldehyde-3-phosphate-lyase (glycerone-phosphate-forming), EC 4.1.2.13
   D-fructose-1,6-bisphosphate -> Glycerone-phosphate + Glyceraldehyde3-phosphate  (cytosol)

Genes: fbp, ACIM339_RS05510, ACIM339_RS05515

Subsystem: Methane metabolism